Type II secretion/Type IV pili in Terribacillus goriensis MP602

Genome GCF_000725365.1 (Bacilli); 5 of 27 orthologous groups present.

- GspE, Type II secretion system/type IV pilus assembly ATPase GspE/PulE/PilB (COG2804): GZ22_RS08755 (WP_245609723.1, 357 aa)
- GspF, Type II secretion system/type IV pilus membrane platform protein GspF/PulF/PilC (COG1459): GZ22_RS08760 (WP_038561274.1, 333 aa)
- GspO, Type II secretion system/type IV prepilin peptidase GspO/PulO/PilD (COG1989): GZ22_RS09580 (WP_038561690.1, 252 aa)
- GspO, Type II secretion system/type IV prepilin peptidase GspO/PulO/PilD (COG2165): GZ22_RS08770 (WP_038561281.1, 146 aa)
- PilF, Type IV pilus assembly pilotin PilF, contains TPR repeats (COG3063): GZ22_RS09345 (WP_038561563.1, 224 aa)
Not found in this genome: EpsS (COG6003), FimT (COG4970), GspC (COG3031), GspD (COG1450), GspL (COG4972), GspM (COG3166), GspN (COG6001), GspS (COG6002), ComE (COG4796), PulJ (COG4795), PilO (COG3167), FimV (COG3170), PilA (COG4969), PilE (COG4968), PilJ (COG6004), PilT (COG2805), PilV (COG4967), PilW (COG4966), PilX (COG4726), PilY1 (COG3419), PilX2 (COG6006), PilY2 (COG6005)
